Phospholipid metabolism in Desulfovibrio porci

Class: Lipid metabolism. Proteins placed by automatic annotation (unreviewed entries).

Member: acyl phosphate:glycerol-3-phosphate acyltransferase (EC 2.3.1.275). Genes: plsY (FYJ44_02315, A0A6L5XI94)
  an acyl phosphate + sn-glycerol 3-phosphate = a 1-acyl-sn-glycero-3-phosphate + phosphate [RHEA:34075]
Member: phosphate acyltransferase (EC 2.3.1.274). Genes: plsX (FYJ44_01185, A0A6L5XHP1)
  a fatty acyl-[ACP] + phosphate = an acyl phosphate + holo-[ACP] [RHEA:42292]
